L-tryptophan degradation via kynurenine pathway in Chelonoidis abingdonii

Class: Amino-acid degradation. Proteins placed by automatic annotation (unreviewed entries).

Sub-pathway: L-kynurenine from L-tryptophan
Step 1 of 2: tryptophan 2,3-dioxygenase (EC 1.13.11.11). Genes: TDO2 (A0A8C0FZ16)
  L-tryptophan + O2 = N-formyl-L-kynurenine [RHEA:24536]
Step 2 of 2: arylformamidase (EC 3.5.1.9). Genes: AFMID (A0A8C0GCI5)
  N-formyl-L-kynurenine + H2O = L-kynurenine + formate + H(+) [RHEA:13009]
